Organism: Methyloceanibacter caenitepidi. Proteins placed by automatic annotation (unreviewed entries).

Sub-pathway: dimethylallyl diphosphate from (2E)-4-hydroxy-3-methylbutenyl diphosphate
Step 1 of 1: 4-hydroxy-3-methylbut-2-enyl diphosphate reductase (EC 1.17.7.4). Genes: ispH (GL4_1004, A0A0A8K398)
  isopentenyl diphosphate + 2 oxidized [2Fe-2S]-[ferredoxin] + H2O = (2E)-4-hydroxy-3-methylbut-2-enyl diphosphate + 2 reduced [2Fe-2S]-[ferredoxin] + 2 H(+) [RHEA:24488]
  dimethylallyl diphosphate + 2 oxidized [2Fe-2S]-[ferredoxin] + H2O = (2E)-4-hydroxy-3-methylbut-2-enyl diphosphate + 2 reduced [2Fe-2S]-[ferredoxin] + 2 H(+) [RHEA:24825]

Sub-pathway: dimethylallyl diphosphate from isopentenyl diphosphate
Step 1 of 1: isopentenyl-diphosphate Delta-isomerase (EC 5.3.3.2). Genes: idi (GL4_3106, A0A0A8K6G5)
  isopentenyl diphosphate = dimethylallyl diphosphate [RHEA:23284]

Pathway: dimethylallyl diphosphate biosynthesis (isoprenoid biosynthesis) in Methyloceanibacter caenitepidi.
